# FANhyb_rscf00005774.1.g00001.1 targets

Organism: Fragaria x ananassa
Source: PlantRegMap
Method: promoter scan with the factor's binding motif, no further support

Genes with the motif in their promoter (251):
FANhyb_icon00000094_a.1.g00001.1, FANhyb_icon00000212_a.1.g00001.1, FANhyb_icon00000248_a.1.g00001.1, FANhyb_icon00000320_a.1.g00001.1, FANhyb_icon00000503_a.1.g00001.1, FANhyb_icon00000755_a.1.g00001.1, FANhyb_icon00001190_a.1.g00001.1, FANhyb_icon00001281_a.1.g00001.1, FANhyb_icon00001625_a.1.g00001.1, FANhyb_icon00001746_a.1.g00001.1, FANhyb_icon00001985_a.1.g00001.1, FANhyb_icon00002088_a.1.g00002.1, FANhyb_icon00002099_a.1.g00001.1, FANhyb_icon00002182_a.1.g00001.1, FANhyb_icon00002189_a.1.g00001.1, FANhyb_icon00002334_a.1.g00001.1, FANhyb_icon00003169_a.1.g00001.1, FANhyb_icon00003341_a.1.g00001.1, FANhyb_icon00003583_a.1.g00001.1, FANhyb_icon00003713_a.1.g00001.1, FANhyb_icon00004186_a.1.g00001.1, FANhyb_icon00004197_a.1.g00001.1, FANhyb_icon00004599_a.1.g00001.1, FANhyb_icon00004659_a.1.g00001.1, FANhyb_icon00004761_a.1.g00001.1,
FANhyb_icon00005481_a.1.g00001.1, FANhyb_icon00006120_a.1.g00001.1, FANhyb_icon00006755_a.1.g00001.1, FANhyb_icon00007253_a.1.g00001.1, FANhyb_icon00007310_a.1.g00001.1, FANhyb_icon00008188_a.1.g00001.1, FANhyb_icon00008443_a.1.g00001.1, FANhyb_icon00008746_a.1.g00001.1, FANhyb_icon00009082_a.1.g00001.1, FANhyb_icon00009094_a.1.g00001.1, FANhyb_icon00009248_a.1.g00001.1, FANhyb_icon00009615_a.1.g00001.1, FANhyb_icon00009745_a.1.g00001.1, FANhyb_icon00009865_a.1.g00001.1, FANhyb_icon00010024_a.1.g00001.1, FANhyb_icon00010404_a.1.g00001.1, FANhyb_icon00010722_a.1.g00001.1, FANhyb_icon00011477_a.1.g00001.1, FANhyb_icon00011787_a.1.g00001.1, FANhyb_icon00013303_a.1.g00001.1, FANhyb_icon00013351_a.1.g00001.1, FANhyb_icon00014362_a.1.g00001.1, FANhyb_icon00014995_a.1.g00001.1, FANhyb_icon00015031_a.1.g00001.1, FANhyb_icon00015318_a.1.g00001.1,
FANhyb_icon00015998_a.1.g00001.1, FANhyb_icon00016870_a.1.g00001.1, FANhyb_icon00017391_a.1.g00001.1, FANhyb_icon00018007_a.1.g00001.1, FANhyb_icon00018778_a.1.g00001.1, FANhyb_icon00018781_a.1.g00001.1, FANhyb_icon00020047_a.1.g00001.1, FANhyb_icon00020153_a.1.g00001.1, FANhyb_icon00022065_a.1.g00001.1, FANhyb_icon00022400_a.1.g00001.1, FANhyb_icon00022566_a.1.g00001.1, FANhyb_icon00022939_a.1.g00001.1, FANhyb_icon00025827_a.1.g00001.1, FANhyb_icon00026388_a.1.g00001.1, FANhyb_icon00027279_a.1.g00001.1, FANhyb_icon00029080_a.1.g00001.1, FANhyb_icon00029853_a.1.g00001.1, FANhyb_icon00030972_a.1.g00001.1, FANhyb_icon00035477_a.1.g00001.1, FANhyb_icon00040505_a.1.g00001.1, FANhyb_icon00042112_a.1.g00002.1, FANhyb_icon00046543_a.1.g00001.1, FANhyb_icon00047518_a.1.g00001.1, FANhyb_icon00052482_a.1.g00001.1, FANhyb_icon00054060_a.1.g00001.1,
FANhyb_icon00055157_a.1.g00001.1, FANhyb_icon00055525_a.1.g00001.1, FANhyb_icon13814679_s.1.g00001.1, FANhyb_icon14480219_s.1.g00001.1, FANhyb_icon16028189_o.1.g00001.1, FANhyb_icon16110827_s.1.g00001.1, FANhyb_icon16807183_r.1.g00001.1, FANhyb_icon17764027_s.1.g00001.1, FANhyb_icon17896385_s.1.g00001.1, FANhyb_icon18176913_o.1.g00001.1, FANhyb_icon18280865_s.1.g00001.1, FANhyb_icon18491395_s.1.g00001.1, FANhyb_icon18549531_s.1.g00001.1, FANhyb_icon18674227_o.1.g00001.1, FANhyb_icon18690085_s.1.g00001.1, FANhyb_icon18736101_o.1.g00001.1, FANhyb_icon18748247_o.1.g00001.1, FANhyb_icon18820735_o.1.g00001.1, FANhyb_icon18992011_s.1.g00001.1, FANhyb_icon19064377_s.1.g00001.1, FANhyb_icon19064379_s.1.g00001.1, FANhyb_icon19493271_s.1.g00001.1, FANhyb_icon19644305_s.1.g00001.1, FANhyb_icon19739415_s.1.g00001.1, FANhyb_icon19828667_s.1.g00001.1,
FANhyb_icon19903955_s.1.g00001.1, FANhyb_icon19951051_s.1.g00001.1, FANhyb_icon19964875_s.1.g00001.1, FANhyb_icon20085933_s.1.g00001.1, FANhyb_icon20103055_s.1.g00001.1, FANhyb_icon20337947_s.1.g00001.1, FANhyb_icon20408549_s.1.g00001.1, FANhyb_icon20441775_s.1.g00001.1, FANhyb_icon20636312_s.1.g00001.1, FANhyb_iscf00248236_s.1.g00001.1, FANhyb_iscf00341542_s.1.g00001.1, FANhyb_rscf00000001.1.g00009.1, FANhyb_rscf00000001.1.g00020.1, FANhyb_rscf00000003.1.g00002.1, FANhyb_rscf00000005.1.g00010.1, FANhyb_rscf00000011.1.g00033.1, FANhyb_rscf00000016.1.g00012.1, FANhyb_rscf00000027.1.g00023.1, FANhyb_rscf00000027.1.g00024.1, FANhyb_rscf00000028.1.g00002.1, FANhyb_rscf00000028.1.g00003.1, FANhyb_rscf00000028.1.g00016.1, FANhyb_rscf00000029.1.g00013.1, FANhyb_rscf00000031.1.g00014.1, FANhyb_rscf00000038.1.g00029.1,
FANhyb_rscf00000042.1.g00011.1, FANhyb_rscf00000043.1.g00005.1, FANhyb_rscf00000043.1.g00019.1, FANhyb_rscf00000052.1.g00010.1, FANhyb_rscf00000055.1.g00010.1, FANhyb_rscf00000058.1.g00008.1, FANhyb_rscf00000063.1.g00020.1, FANhyb_rscf00000067.1.g00018.1, FANhyb_rscf00000068.1.g00020.1, FANhyb_rscf00000072.1.g00002.1, FANhyb_rscf00000105.1.g00006.1, FANhyb_rscf00000109.1.g00007.1, FANhyb_rscf00000115.1.g00004.1, FANhyb_rscf00000115.1.g00015.1, FANhyb_rscf00000122.1.g00014.1, FANhyb_rscf00000134.1.g00001.1, FANhyb_rscf00000141.1.g00016.1, FANhyb_rscf00000146.1.g00008.1, FANhyb_rscf00000148.1.g00002.1, FANhyb_rscf00000161.1.g00009.1, FANhyb_rscf00000167.1.g00003.1, FANhyb_rscf00000170.1.g00007.1, FANhyb_rscf00000175.1.g00005.1, FANhyb_rscf00000175.1.g00012.1, FANhyb_rscf00000207.1.g00003.1,
FANhyb_rscf00000232.1.g00006.1, FANhyb_rscf00000232.1.g00007.1, FANhyb_rscf00000246.1.g00003.1, FANhyb_rscf00000246.1.g00005.1, FANhyb_rscf00000265.1.g00002.1, FANhyb_rscf00000276.1.g00012.1, FANhyb_rscf00000277.1.g00009.1, FANhyb_rscf00000286.1.g00001.1, FANhyb_rscf00000286.1.g00003.1, FANhyb_rscf00000295.1.g00006.1, FANhyb_rscf00000296.1.g00009.1, FANhyb_rscf00000300.1.g00002.1, FANhyb_rscf00000300.1.g00003.1, FANhyb_rscf00000322.1.g00005.1, FANhyb_rscf00000328.1.g00002.1, FANhyb_rscf00000346.1.g00008.1, FANhyb_rscf00000392.1.g00001.1, FANhyb_rscf00000392.1.g00011.1, FANhyb_rscf00000405.1.g00007.1, FANhyb_rscf00000406.1.g00003.1, FANhyb_rscf00000414.1.g00007.1, FANhyb_rscf00000434.1.g00001.1, FANhyb_rscf00000434.1.g00003.1, FANhyb_rscf00000449.1.g00009.1, FANhyb_rscf00000459.1.g00007.1,
FANhyb_rscf00000589.1.g00007.1, FANhyb_rscf00000611.1.g00003.1, FANhyb_rscf00000622.1.g00008.1, FANhyb_rscf00000630.1.g00003.1, FANhyb_rscf00000635.1.g00006.1, FANhyb_rscf00000648.1.g00005.1, FANhyb_rscf00000660.1.g00003.1, FANhyb_rscf00000678.1.g00001.1, FANhyb_rscf00000678.1.g00002.1, FANhyb_rscf00000687.1.g00007.1, FANhyb_rscf00000688.1.g00005.1, FANhyb_rscf00000691.1.g00002.1, FANhyb_rscf00000733.1.g00002.1, FANhyb_rscf00000741.1.g00006.1, FANhyb_rscf00000741.1.g00007.1, FANhyb_rscf00000755.1.g00006.1, FANhyb_rscf00000777.1.g00003.1, FANhyb_rscf00000801.1.g00003.1, FANhyb_rscf00000834.1.g00006.1, FANhyb_rscf00000956.1.g00005.1, FANhyb_rscf00000978.1.g00002.1, FANhyb_rscf00001009.1.g00005.1, FANhyb_rscf00001031.1.g00001.1, FANhyb_rscf00001078.1.g00003.1, FANhyb_rscf00001086.1.g00002.1,
FANhyb_rscf00001086.1.g00003.1, FANhyb_rscf00001142.1.g00001.1, FANhyb_rscf00001142.1.g00002.1, FANhyb_rscf00001183.1.g00003.1, FANhyb_rscf00001231.1.g00002.1, FANhyb_rscf00001237.1.g00003.1, FANhyb_rscf00001249.1.g00003.1, FANhyb_rscf00001254.1.g00001.1, FANhyb_rscf00001319.1.g00003.1, FANhyb_rscf00001423.1.g00001.1, FANhyb_rscf00001460.1.g00003.1, FANhyb_rscf00001485.1.g00003.1, FANhyb_rscf00001503.1.g00003.1, FANhyb_rscf00001513.1.g00003.1, FANhyb_rscf00001587.1.g00003.1, FANhyb_rscf00001606.1.g00002.1, FANhyb_rscf00001826.1.g00001.1, FANhyb_rscf00001912.1.g00002.1, FANhyb_rscf00002041.1.g00001.1, FANhyb_rscf00002054.1.g00001.1, FANhyb_rscf00002117.1.g00001.1, FANhyb_rscf00002144.1.g00001.1, FANhyb_rscf00002202.1.g00001.1, FANhyb_rscf00002286.1.g00002.1, FANhyb_rscf00002362.1.g00001.1,
FANhyb_rscf00002442.1.g00001.1, FANhyb_rscf00002449.1.g00001.1, FANhyb_rscf00002677.1.g00002.1, FANhyb_rscf00002943.1.g00001.1, FANhyb_rscf00003040.1.g00001.1, FANhyb_rscf00003221.1.g00001.1, FANhyb_rscf00003463.1.g00002.1, FANhyb_rscf00003929.1.g00001.1, FANhyb_rscf00004057.1.g00001.1, FANhyb_rscf00004181.1.g00001.1, FANhyb_rscf00004202.1.g00002.1, FANhyb_rscf00004377.1.g00001.1, FANhyb_rscf00004461.1.g00001.1, FANhyb_rscf00004604.1.g00001.1, FANhyb_rscf00004714.1.g00001.1, FANhyb_rscf00004721.1.g00001.1, FANhyb_rscf00004806.1.g00001.1, FANhyb_rscf00005050.1.g00001.1, FANhyb_rscf00005407.1.g00002.1, FANhyb_rscf00005943.1.g00001.1, FANhyb_rscf00006343.1.g00001.1, FANhyb_rscf00006474.1.g00001.1, FANhyb_rscf00006616.1.g00001.1, FANhyb_rscf00006755.1.g00001.1, FANhyb_rscf00006817.1.g00001.1,
FANhyb_rscf00006862.1.g00001.1
